Carbohydrate metabolism > galactose metabolism
Helianthus annuus, MapMan bin assignment (PLAZA 5.0)

Identifier: 3.7
Parent bin: Carbohydrate metabolism
Child terms with annotated genes: Carbohydrate metabolism > galactose metabolism > D-galactokinase (1)

Carbohydrate metabolism > galactose metabolism > D-galactokinase (1):
- HanXRQChr05g0146131
